Organism: Prunus avium

Inferred computationally, by protein orthology, from the curated rice pathway; names of forms and residue numbers follow that pathway's proteins.

Steps (the source gives no order):

(1) Localization of DEX1
Outputs: Pav_sc0000580.1_g070.1.mk
Location: endoplasmic reticulum membrane

(2) Localization of DPW
Outputs: Pav_sc0000127.1_g180.1.mk
Location: plastid

Members (2): Pav_sc0000127.1_g180.1.mk, Pav_sc0000580.1_g070.1.mk

Name of the pathway: Anther and pollen development
Plant Reactome R-PAV-8986768; GO: anther development (GO:0048653)

Parent pathway: Reproductive structure development